Organism: Malaciobacter pacificus. Proteins placed by automatic annotation (unreviewed entries).

Sub-pathway: 5-phospho-alpha-D-ribose 1-diphosphate from D-ribose 5-phosphate (route I)
Step 1 of 1: ribose-phosphate diphosphokinase (EC 2.7.6.1). Genes: prs (APAC_0515, A0A5C2H4G3)
  D-ribose 5-phosphate + ATP = 5-phospho-alpha-D-ribose 1-diphosphate + AMP + H(+) [RHEA:15609]

Pathway: 5-phospho-alpha-D-ribose 1-diphosphate biosynthesis (metabolic intermediate biosynthesis) in Malaciobacter pacificus.
